bile acid signaling pathway
Heterocephalus glaber, Rat Genome Database Pathway Ontology annotations

Bile acid binds to and activates several nuclear receptors such as the farnesoid X and liver X receptors as well as a cell surface G-protein- coupled receptor.

Identifier: PW:0001093
Parent terms: is a transcription factor mediated signaling pathway; is a lipid signaling pathway; is a transcription pathway via transcription factor mediated signaling
Evidence codes: ISO sequence orthology

Genes annotated directly (3):
- Cyp7a1 (cytochrome P450 family 7 subfamily A member 1): ISO PMID:28774887
- Nr1h4 (nuclear receptor subfamily 1 group H member 4): ISO PMID:28774887
- Cyp27a1 (cytochrome P450 family 27 subfamily A member 1): ISO PMID:28774887
